Organism: Oryza alta
Source: MapMan bin assignment (PLAZA 5.0)

Genes assigned to this bin (2):
- GWHGAZTO015197
- GWHGAZTO036818

MapMan bin: Vesicle trafficking > ER export trafficking > protein cargo receptor activities > membrane protein cargo receptor (CNIH)
Identifier: 22.1.2.2
Parent bin: Vesicle trafficking > ER export trafficking > protein cargo receptor activities
